A KEGG organism pathway
Organism: Cyanobacterium stanieri (Prokaryotes > Bacteria > Cyanobacteriota > Cyanobacterium)
Genes are placed on KEGG's reference pathway by orthology. The organism may not use every step.

Reaction sequence 1:
(1) beta-D-Glucose 6-phosphate => D-Glucono-1,5-lactone 6-phosphate. beta-D-Glucose 6-phosphate + NADP+ <=> D-Glucono-1,5-lactone 6-phosphate + NADPH + H+ (R02736, EC 1.1.1.363, 1.1.1.49). Catalysed by glucose-6-phosphate 1-dehydrogenase: Cyast_1305. Alternatively: beta-D-Glucose 6-phosphate + NAD+ <=> D-Glucono-1,5-lactone 6-phosphate + NADH + H+ (R10907, EC 1.1.1.363). Catalysed by glucose-6-phosphate 1-dehydrogenase: Cyast_1305.
(2) D-Glucono-1,5-lactone 6-phosphate => 6-Phospho-D-gluconate. D-Glucono-1,5-lactone 6-phosphate + H2O <=> 6-Phospho-D-gluconate (R02035, EC 3.1.1.31). Catalysed by 6-phosphogluconolactonase: Cyast_2637.
(3) 6-Phospho-D-gluconate => D-Ribulose 5-phosphate. 6-Phospho-D-gluconate + NADP+ <=> D-Ribulose 5-phosphate + CO2 + NADPH + H+ (R01528, EC 1.1.1.44). Catalysed by 6-phosphogluconate dehydrogenase: Cyast_1843. Alternatively: 6-Phospho-D-gluconate + NAD+ <=> D-Ribulose 5-phosphate + CO2 + NADH + H+ (R10221, EC 1.1.1.343). Catalysed by 6-phosphogluconate dehydrogenase: Cyast_1843.
(4) D-Ribulose 5-phosphate <=> D-Xylulose 5-phosphate (R01529, EC 5.1.3.1). Catalysed by ribulose-phosphate 3-epimerase: Cyast_1409.
(5) From the product of step 3: D-Ribulose 5-phosphate <=> D-Ribose 5-phosphate. D-Ribose 5-phosphate <=> D-Ribulose 5-phosphate (R01056, EC 5.3.1.6). Catalysed by ribose 5-phosphate isomerase A: Cyast_1903.
(6) D-Ribose 5-phosphate + D-Xylulose 5-phosphate <=> Sedoheptulose 7-phosphate + D-Glyceraldehyde 3-phosphate. Sedoheptulose 7-phosphate + D-Glyceraldehyde 3-phosphate <=> D-Ribose 5-phosphate + D-Xylulose 5-phosphate (R01641, EC 2.2.1.1). Catalysed by transketolase: Cyast_0544.
(7) Sedoheptulose 7-phosphate + D-Glyceraldehyde 3-phosphate <=> D-Erythrose 4-phosphate + D-Fructose 6-phosphate (R08575, EC 2.2.1.2). Catalysed by transaldolase: Cyast_0792.
(8) D-Erythrose 4-phosphate + D-Xylulose 5-phosphate <=> D-Fructose 6-phosphate + D-Glyceraldehyde 3-phosphate. D-Fructose 6-phosphate + D-Glyceraldehyde 3-phosphate <=> D-Erythrose 4-phosphate + D-Xylulose 5-phosphate (R01067, EC 2.2.1.1). Catalysed by transketolase: Cyast_0544.
(9) D-Fructose 6-phosphate <=> alpha-D-Glucose 6-phosphate. alpha-D-Glucose 6-phosphate <=> D-Fructose 6-phosphate (R13199, EC 5.3.1.9). Catalysed by glucose-6-phosphate isomerase: Cyast_2738.
(10) alpha-D-Glucose 6-phosphate <=> beta-D-Glucose 6-phosphate (R02739, EC 5.3.1.9). Catalysed by glucose-6-phosphate isomerase: Cyast_2738.

Reaction sequence 2 (genes listed for only part of it):
(1) D-Ribulose 5-phosphate + Formaldehyde <=> D-arabino-Hex-3-ulose 6-phosphate. Reaction R05338. No gene is listed for this step.
(2) D-arabino-Hex-3-ulose 6-phosphate <=> D-Fructose 6-phosphate. Reaction R05339. No gene is listed for this step.
(3) D-Fructose 6-phosphate => D-Fructose 1,6-bisphosphate. ATP + D-Fructose 6-phosphate <=> ADP + D-Fructose 1,6-bisphosphate (R00756, EC 2.7.1.11). Catalysed by ATP-dependent phosphofructokinase / diphosphate-dependent phosphofructokinase: Cyast_1226.
(4) D-Fructose 1,6-bisphosphate <=> D-Glyceraldehyde 3-phosphate. D-Fructose 1,6-bisphosphate <=> Glycerone phosphate + D-Glyceraldehyde 3-phosphate (R01068, EC 4.1.2.13). Catalysed by fructose-bisphosphate aldolase, class II: Cyast_0008.

Further reactions:
* 2-Dehydro-3-deoxy-6-phospho-D-gluconate <=> D-Glyceraldehyde 3-phosphate + Pyruvate (R05605, EC 4.1.2.14). Catalysed by 2-dehydro-3-deoxyphosphogluconate aldolase / (4S)-4-hydroxy-2-oxoglutarate aldolase: Cyast_1714.
* D-Ribose 5-phosphate <=> 5-Phospho-alpha-D-ribose 1-diphosphate. ATP + D-Ribose 5-phosphate <=> AMP + 5-Phospho-alpha-D-ribose 1-diphosphate (R01049, EC 2.7.6.1). Catalysed by ribose-phosphate pyrophosphokinase: Cyast_0855.
* D-Xylulose 5-phosphate => D-Glyceraldehyde 3-phosphate. D-Xylulose 5-phosphate + Orthophosphate <=> Acetyl phosphate + D-Glyceraldehyde 3-phosphate + H2O (R01621, EC 4.1.2.9). Catalysed by xylulose-5-phosphate/fructose-6-phosphate phosphoketolase: Cyast_2025.
* D-Fructose 6-phosphate <=> D-Fructose 1,6-bisphosphate. Diphosphate + D-Fructose 6-phosphate <=> Orthophosphate + D-Fructose 1,6-bisphosphate (R00764, EC 2.7.1.90). Catalysed by ATP-dependent phosphofructokinase / diphosphate-dependent phosphofructokinase: Cyast_1226.
* D-Fructose 1,6-bisphosphate => D-Fructose 6-phosphate. D-Fructose 1,6-bisphosphate + H2O <=> D-Fructose 6-phosphate + Orthophosphate (R00762, EC 3.1.3.11). Catalysed by fructose-1,6-bisphosphatase I: Cyast_1038; fructose-1,6-bisphosphatase II / sedoheptulose-1,7-bisphosphatase: Cyast_0128.
* alpha-D-Glucose 6-phosphate <=> beta-D-Fructose 6-phosphate (R02740, EC 5.3.1.9). Catalysed by glucose-6-phosphate isomerase: Cyast_2738.
* D-Ribose <=> D-Ribose 5-phosphate. ATP + D-Ribose <=> ADP + D-Ribose 5-phosphate (R01051, EC 2.7.1.15). Catalysed by ribokinase: Cyast_0189.
* alpha-D-Ribose 1-phosphate <=> D-Ribose 5-phosphate (R01057, EC 5.4.2.2). Catalysed by phosphoglucomutase: Cyast_2445.
* 2-Deoxy-D-ribose 5-phosphate <=> D-Glyceraldehyde 3-phosphate. 2-Deoxy-D-ribose 5-phosphate <=> D-Glyceraldehyde 3-phosphate + Acetaldehyde (R01066, EC 4.1.2.4). Catalysed by deoxyribose-phosphate aldolase: Cyast_2407.
* Deoxyribose <=> 2-Deoxy-D-ribose 5-phosphate. 2-Deoxy-D-ribose 5-phosphate + ADP <=> Deoxyribose + ATP (R02750, EC 2.7.1.15). Catalysed by ribokinase: Cyast_0189.

The pathway described above: Pentose phosphate pathway - Cyanobacterium stanieri
KEGG pathway csn00030
Class: Metabolism > Carbohydrate metabolism

The pentose phosphate pathway is a process of glucose turnover that produces NADPH as reducing equivalents and pentoses as essential parts of nucleotides. There are two different phases in the pathway. One is irreversible oxidative phase in which glucose-6P is converted to ribulose-5P by oxidative decarboxylation, and NADPH is generated. The other is reversible non-oxidative phase in which phosphorylated sugars are interconverted to generate xylulose-5P, ribulose-5P, and ribose-5P. Phosphoribosyl pyrophosphate (PRPP) formed from ribose-5P is an activated compound used in the biosynthesis of histidine and purine/pyrimidine nucleotides. This pathway map also shows the Entner-Doudoroff pathway where 6-P-gluconate is dehydrated and then cleaved into pyruvate and glyceraldehyde-3P.

Modules complete in this genome:
* Pentose phosphate pathway (Pentose phosphate cycle) (M00004)
* PRPP biosynthesis, ribose-5P => PRPP (M00005)
* Pentose phosphate pathway, oxidative phase, glucose-6P => ribulose-5P (M00006)
* Pentose phosphate pathway, non-oxidative phase, fructose-6P => ribose-5P (M00007)
